Folate biosynthesis - Shewanella mangrovisoli
KEGG pathway smay00790
Organism: Shewanella mangrovisoli (Prokaryotes > Bacteria > other Gammaproteobacteria > Shewanella)
Projected from a reference pathway through KEGG orthologs, so not all of it need apply to this organism.
Class: Metabolism > Metabolism of cofactors and vitamins

[Tetrahydrofolate biosynthesis, GTP => THF (module M00126, complete in this genome)]
1. GTP => Formamidopyrimidine nucleoside triphosphate. GTP + H2O <=> Formamidopyrimidine nucleoside triphosphate (R00428, EC 3.5.4.16). Catalysed by GTP cyclohydrolase IA: folE (K0H60_18950).
2. Formamidopyrimidine nucleoside triphosphate => 2,5-Diaminopyrimidine nucleoside triphosphate. Formamidopyrimidine nucleoside triphosphate + H2O <=> 2,5-Diaminopyrimidine nucleoside triphosphate + Formate (R05046, EC 3.5.4.16). Catalysed by GTP cyclohydrolase IA: folE.
3. 2,5-Diaminopyrimidine nucleoside triphosphate <=> 2,5-Diamino-6-(5'-triphosphoryl-3',4'-trihydroxy-2'-oxopentyl)-amino-4-oxopyrimidine (R05048, EC 3.5.4.16). Catalysed by GTP cyclohydrolase IA: folE.
4. 2,5-Diamino-6-(5'-triphosphoryl-3',4'-trihydroxy-2'-oxopentyl)-amino-4-oxopyrimidine => 7,8-Dihydroneopterin 3'-triphosphate. 7,8-Dihydroneopterin 3'-triphosphate + H2O <=> 2,5-Diamino-6-(5'-triphosphoryl-3',4'-trihydroxy-2'-oxopentyl)-amino-4-oxopyrimidine (R04639, EC 3.5.4.16). Catalysed by GTP cyclohydrolase IA: folE.
5. 7,8-Dihydroneopterin 3'-triphosphate => Dihydroneopterin phosphate. Reaction R04638. No gene is listed for this step.
6. Dihydroneopterin phosphate => 7,8-Dihydroneopterin. Reaction R04621. No gene is listed for this step.
Alternative to steps 5-6: 7,8-Dihydroneopterin 3'-triphosphate => 7,8-Dihydroneopterin. 7,8-Dihydroneopterin 3'-triphosphate + 3 H2O <=> 7,8-Dihydroneopterin + 3 Orthophosphate (R04620, EC 3.1.3.1). Catalysed by alkaline phosphatase: K0H60_17250, K0H60_17740, K0H60_17745; alkaline phosphatase D: family.
7. 7,8-Dihydroneopterin => 6-(Hydroxymethyl)-7,8-dihydropterin. 7,8-Dihydroneopterin <=> Glycolaldehyde + 6-(Hydroxymethyl)-7,8-dihydropterin (R03504, EC 4.1.2.25). Catalysed by 7,8-dihydroneopterin aldolase/epimerase/oxygenase: folB (K0H60_15420).
8. 6-(Hydroxymethyl)-7,8-dihydropterin => 6-Hydroxymethyl-7,8-dihydropterin diphosphate. ATP + 6-(Hydroxymethyl)-7,8-dihydropterin <=> AMP + 6-Hydroxymethyl-7,8-dihydropterin diphosphate (R03503, EC 2.7.6.3). Catalysed by 2-amino-4-hydroxy-6-hydroxymethyldihydropteridine diphosphokinase: folK (K0H60_15415), folK (K0H60_17055).
9. From the product of step 7: 6-(Hydroxymethyl)-7,8-dihydropterin => Dihydropteroate. 6-(Hydroxymethyl)-7,8-dihydropterin + 4-Aminobenzoate <=> Dihydropteroate + H2O (R03066, EC 2.5.1.15). Catalysed by dihydropteroate synthase: folP (K0H60_05435).
10. From the product of step 8: 6-Hydroxymethyl-7,8-dihydropterin diphosphate => Dihydropteroate. 6-Hydroxymethyl-7,8-dihydropterin diphosphate + 4-Aminobenzoate <=> Diphosphate + Dihydropteroate (R03067, EC 2.5.1.15). Catalysed by dihydropteroate synthase: folP.
11. Dihydropteroate => Dihydrofolate. ATP + Dihydropteroate + L-Glutamate <=> ADP + Orthophosphate + Dihydrofolate (R02237, EC 6.3.2.12, 6.3.2.17). Catalysed by dihydrofolate synthase / folylpolyglutamate synthase: folC (K0H60_07720).
12. Dihydrofolate <=> Tetrahydrofolate. Tetrahydrofolate + NAD+ <=> Dihydrofolate + NADH + H+ (R00936, EC 1.5.1.3). Catalysed by dihydrofolate reductase: folA (K0H60_16125); dihydromonapterin reductase / dihydrofolate reductase: folM (K0H60_17580). Alternatively: Tetrahydrofolate + NADP+ <=> Dihydrofolate + NADPH + H+ (R00939, EC 1.5.1.3). Catalysed by dihydrofolate reductase: folA; dihydromonapterin reductase / dihydrofolate reductase: folM.

[Molybdenum cofactor biosynthesis, GTP => molybdenum cofactor (module M00880, complete in this genome)]
1. GTP => (8S)-3',8-Cyclo-7,8-dihydroguanosine 5'-triphosphate. GTP + S-Adenosyl-L-methionine + Reduced acceptor <=> (8S)-3',8-Cyclo-7,8-dihydroguanosine 5'-triphosphate + 5'-Deoxyadenosine + L-Methionine + Acceptor (R09394, EC 4.1.99.22). Catalysed by GTP 3',8-cyclase: moaA (K0H60_01685), moaA (K0H60_20410).
2. (8S)-3',8-Cyclo-7,8-dihydroguanosine 5'-triphosphate => Precursor Z. (8S)-3',8-Cyclo-7,8-dihydroguanosine 5'-triphosphate + H2O <=> Precursor Z + Diphosphate (R11372, EC 4.6.1.17). Catalysed by cyclic pyranopterin monophosphate synthase: moaC (K0H60_01690).
3. Precursor Z => Molybdopterin. Precursor Z + 2 Thiocarboxy-[sulfur-carrier protein] <=> Molybdopterin + 2 Sulfur-carrier protein (R09395, EC 2.8.1.12). Catalysed by molybdopterin synthase catalytic subunit: moaE (K0H60_01700).
4. Molybdopterin => Adenylated molybdopterin. ATP + Molybdopterin <=> Diphosphate + Adenylated molybdopterin (R09726, EC 2.7.7.75). Catalysed by molybdopterin adenylyltransferase: mog (K0H60_00560).
5. Adenylated molybdopterin => Molybdoenzyme molybdenum cofactor. Adenylated molybdopterin + Molybdate <=> Molybdoenzyme molybdenum cofactor + AMP + H2O (R09735, EC 2.10.1.1). Catalysed by molybdopterin molybdotransferase: moeA (K0H60_00890), K0H60_20405.

[PreQ1 biosynthesis, GTP => 7-Aminomethyl-7-deazaguanine (module M00988, partly present)]
1. GTP => Formamidopyrimidine nucleoside triphosphate. Reaction R00428 (folE), as in step 1 of module M00126.
2. Formamidopyrimidine nucleoside triphosphate => 2,5-Diaminopyrimidine nucleoside triphosphate. Reaction R05046 (folE), as in step 2 of module M00126.
3. 2,5-Diaminopyrimidine nucleoside triphosphate => 2,5-Diamino-6-(5'-triphosphoryl-3',4'-trihydroxy-2'-oxopentyl)-amino-4-oxopyrimidine. Reaction R05048 (folE), as in step 3 of module M00126.
4. 2,5-Diamino-6-(5'-triphosphoryl-3',4'-trihydroxy-2'-oxopentyl)-amino-4-oxopyrimidine => 7,8-Dihydroneopterin 3'-triphosphate. Reaction R04639 (folE), as in step 4 of module M00126.
5. 7,8-Dihydroneopterin 3'-triphosphate => 6-Carboxy-5,6,7,8-tetrahydropterin. Reaction R09959. No gene is listed for this step.
6. 6-Carboxy-5,6,7,8-tetrahydropterin => 7-Carboxy-7-carbaguanine. 6-Carboxy-5,6,7,8-tetrahydropterin <=> 7-Carboxy-7-carbaguanine + Ammonia (R10002, EC 4.3.99.3). Catalysed by 7-carboxy-7-deazaguanine synthase: queE (K0H60_10875).
7. 7-Carboxy-7-carbaguanine => 7-Cyano-7-carbaguanine. 2 ATP + Ammonia + 7-Carboxy-7-carbaguanine <=> 2 AMP + 2 Diphosphate + 7-Cyano-7-carbaguanine (R09978, EC 6.3.4.20). Catalysed by 7-cyano-7-deazaguanine synthase: queC (K0H60_10880).
8. 7-Cyano-7-carbaguanine => 7-Aminomethyl-7-carbaguanine. 7-Aminomethyl-7-carbaguanine + 2 NADP+ <=> 7-Cyano-7-carbaguanine + 2 NADPH + 2 H+ (R07605, EC 1.7.1.13). Catalysed by 7-cyano-7-deazaguanine reductase: queF (K0H60_14275).

[Further reactions]
GTP => 2,5-Diamino-6-(5-phospho-D-ribosylamino)pyrimidin-4(3H)-one. GTP + 4 H2O <=> Formate + 2,5-Diamino-6-(5-phospho-D-ribosylamino)pyrimidin-4(3H)-one + 2 Orthophosphate (R00425, EC 3.5.4.25). Catalysed by GTP cyclohydrolase II: ribA (K0H60_13135); 3,4-dihydroxy 2-butanone 4-phosphate synthase / GTP cyclohydrolase II: K0H60_05855.
7,8-Dihydroneopterin 3'-triphosphate <=> 7,8-Dihydromonapterin 3'-triphosphate (R11082, EC 5.1.99.7). Catalysed by D-erythro-7,8-dihydroneopterin triphosphate epimerase: folX (K0H60_08030).
7,8-Dihydroneopterin => 7,8-Dihydroxanthopterin. 7,8-Dihydroneopterin + Oxygen <=> 7,8-Dihydroxanthopterin + Formate + Glycolaldehyde (R11037, EC 1.13.11.81). Catalysed by 7,8-dihydroneopterin aldolase/epimerase/oxygenase: folB.
7,8-Dihydroneopterin <=> 7,8-Dihydromonapterin (R11073, EC 5.1.99.8). Catalysed by 7,8-dihydroneopterin aldolase/epimerase/oxygenase: folB.
7,8-Dihydromonapterin => 5,6,7,8-Tetrahydromonapterin. 5,6,7,8-Tetrahydromonapterin + NADP+ <=> 7,8-Dihydromonapterin + NADPH + H+ (R11019, EC 1.5.1.50). Catalysed by dihydromonapterin reductase / dihydrofolate reductase: folM.
Dihydrofolate <=> Folate. Dihydrofolate + NAD+ <=> Folate + NADH + H+ (R02235, EC 1.5.1.3). Catalysed by dihydrofolate reductase: folA.
Folate => Tetrahydrofolate. Tetrahydrofolate + 2 NAD+ <=> Folate + 2 NADH + 2 H+ (R00937, EC 1.5.1.3). Catalysed by dihydrofolate reductase: folA.
Tetrahydrofolate <=> THF-L-glutamate. ATP + Tetrahydrofolate + L-Glutamate <=> ADP + Orthophosphate + THF-L-glutamate (R00942, EC 6.3.2.17). Catalysed by dihydrofolate synthase / folylpolyglutamate synthase: folC.
Folate => Tetrahydrofolate. Tetrahydrofolate + 2 NADP+ <=> Folate + 2 NADPH + 2 H+ (R00940, EC 1.5.1.3). Catalysed by dihydrofolate reductase: folA.
Dihydrofolate <=> Folate. Dihydrofolate + NADP+ <=> Folate + NADPH + H+ (R02236, EC 1.5.1.3). Catalysed by dihydrofolate reductase: folA.
Tetrahydrobiopterin => 4a-Hydroxytetrahydrobiopterin. L-Phenylalanine + Tetrahydrobiopterin + Oxygen <=> L-Tyrosine + 4a-Hydroxytetrahydrobiopterin (R07211, EC 1.14.16.1). Catalysed by phenylalanine-4-hydroxylase: phhA (K0H60_14010).
4a-Hydroxytetrahydrobiopterin => Dihydrobiopterin. 4a-Hydroxytetrahydrobiopterin <=> Dihydrobiopterin + H2O (R04734, EC 4.2.1.96). Catalysed by 4a-hydroxytetrahydrobiopterin dehydratase: K0H60_14005.
7,8-Dihydrobiopterin => Tetrahydrobiopterin. Tetrahydrobiopterin + NADP+ <=> 7,8-Dihydrobiopterin + NADPH + H+ (R11765, EC 1.5.1.3). Catalysed by dihydrofolate reductase: folA.
Molybdoenzyme molybdenum cofactor => Guanylyl molybdenum cofactor. Molybdoenzyme molybdenum cofactor + GTP <=> Guanylyl molybdenum cofactor + Diphosphate (R11581, EC 2.7.7.77). Catalysed by molybdenum cofactor guanylyltransferase: mobA (K0H60_20400).
Molybdoenzyme molybdenum cofactor => Cytidylyl molybdenum cofactor. Molybdoenzyme molybdenum cofactor + CTP <=> Cytidylyl molybdenum cofactor + Diphosphate (R11582, EC 2.7.7.76). Catalysed by molybdenum cofactor cytidylyltransferase: K0H60_07795.
Chorismate => 4-Amino-4-deoxychorismate. Chorismate + L-Glutamine <=> 4-Amino-4-deoxychorismate + L-Glutamate (R01716, EC 2.6.1.85). Catalysed by para-aminobenzoate synthetase component II: K0H60_03340; para-aminobenzoate synthetase component I: pabB (K0H60_11485).
4-Amino-4-deoxychorismate => 4-Aminobenzoate. 4-Amino-4-deoxychorismate <=> 4-Aminobenzoate + Pyruvate (R05553, EC 4.1.3.38). Catalysed by 4-amino-4-deoxychorismate lyase: pabC (K0H60_09145).
THF-polyglutamate <=> THF-polyglutamate. ATP + THF-polyglutamate(n) + L-Glutamate <=> ADP + Orthophosphate + THF-polyglutamate(n+1) (R04241, EC 6.3.2.17). Catalysed by dihydrofolate synthase / folylpolyglutamate synthase: folC.

[Other genes on the map]
K0H60_17465: alkaline phosphatase
[EC:3.1.3.1]

[Modules complete in this genome]
Tetrahydrofolate biosynthesis, GTP => THF (M00126)
Molybdenum cofactor biosynthesis, GTP => molybdenum cofactor (M00880)
